Lipoprotein biosynthesis (signal peptide cleavage) in Salegentibacter mishustinae

Class: Protein modification. Proteins placed by automatic annotation (unreviewed entries).

Other members. Genes: lspA (APR42_08625, A0A0Q9Z4S8), lspA (APR42_11280, A0A0Q9ZDN3)
